Organism: Trichophyton interdigitale MR816. Proteins placed by automatic annotation (unreviewed entries).

Sub-pathway: L-valine from pyruvate
Step 1 of 4: acetolactate synthase (EC 2.2.1.6). Genes: H109_05422 (A0A059J5G1)
  2 pyruvate + H(+) = (2S)-2-acetolactate + CO2 [RHEA:25249]
Step 2 of 4: ketol-acid reductoisomerase (NADP(+)) (EC 1.1.1.86); ketol-acid reductoisomerase [NAD(P)(+)] (EC 1.1.1.383). Genes: H109_04370 (A0A059J7D9)
  (2R)-2,3-dihydroxy-3-methylbutanoate + NADP(+) = (2S)-2-acetolactate + NADPH + H(+) [RHEA:22068]
  (2R,3R)-2,3-dihydroxy-3-methylpentanoate + NADP(+) = (S)-2-ethyl-2-hydroxy-3-oxobutanoate + NADPH + H(+) [RHEA:13493]
Step 3 of 4: dihydroxy-acid dehydratase (EC 4.2.1.9). Genes: H109_01781 (A0A059JEX1)
  (2R)-2,3-dihydroxy-3-methylbutanoate = 3-methyl-2-oxobutanoate + H2O [RHEA:24809]
  (2R,3R)-2,3-dihydroxy-3-methylpentanoate = (S)-3-methyl-2-oxopentanoate + H2O [RHEA:27694]
Step 3 of 4: dihydroxy-acid dehydratase (EC 4.2.1.9). Genes: H109_04340 (A0A059J7Y3)
  (2R,3R)-2,3-dihydroxy-3-methylpentanoate = (S)-3-methyl-2-oxopentanoate + H2O [RHEA:27694]
  (2R)-2,3-dihydroxy-3-methylbutanoate = 3-methyl-2-oxobutanoate + H2O [RHEA:24809]

Not placed at a step:
Other members. Genes: H109_00792 (A0A059JHR3)

Pathway: L-valine biosynthesis (amino-acid biosynthesis) in Trichophyton interdigitale MR816.
